Potri.018G021900 targets (part 1 of 2)
Populus trichocarpa, PlantRegMap

Method: promoter scan with the factor's binding motif, no further support

Genes with the motif in their promoter (2551):
Potri.001G001200, Potri.001G003800, Potri.001G004900, Potri.001G007200, Potri.001G007300, Potri.001G007800, Potri.001G009200, Potri.001G009600, Potri.001G010900, Potri.001G016900, Potri.001G017000, Potri.001G017300, Potri.001G018000, Potri.001G018300, Potri.001G019800, Potri.001G021200, Potri.001G022600, Potri.001G025900, Potri.001G029600, Potri.001G031900, Potri.001G035500, Potri.001G037800, Potri.001G038600, Potri.001G041600, Potri.001G042800,
Potri.001G043700, Potri.001G045100, Potri.001G045400, Potri.001G045800, Potri.001G047300, Potri.001G047400, Potri.001G048800, Potri.001G050600, Potri.001G051100, Potri.001G052400, Potri.001G053200, Potri.001G053400, Potri.001G053900, Potri.001G058700, Potri.001G059700, Potri.001G060600, Potri.001G061800, Potri.001G062100, Potri.001G062600, Potri.001G064500, Potri.001G064900, Potri.001G065100, Potri.001G070300, Potri.001G070500, Potri.001G071500,
Potri.001G074400, Potri.001G075300, Potri.001G078100, Potri.001G078600, Potri.001G079900, Potri.001G083400, Potri.001G084100, Potri.001G085000, Potri.001G085300, Potri.001G085500, Potri.001G090600, Potri.001G091500, Potri.001G092000, Potri.001G092100, Potri.001G094400, Potri.001G095600, Potri.001G096700, Potri.001G097200, Potri.001G097600, Potri.001G097700, Potri.001G098200, Potri.001G102300, Potri.001G104400, Potri.001G105900, Potri.001G106100,
Potri.001G107700, Potri.001G108500, Potri.001G110100, Potri.001G110200, Potri.001G116200, Potri.001G117000, Potri.001G117900, Potri.001G120200, Potri.001G121400, Potri.001G122600, Potri.001G125100, Potri.001G126000, Potri.001G128200, Potri.001G130500, Potri.001G130600, Potri.001G131100, Potri.001G133700, Potri.001G134500, Potri.001G136500, Potri.001G137200, Potri.001G137600, Potri.001G144200, Potri.001G145700, Potri.001G146300, Potri.001G150000,
Potri.001G153200, Potri.001G154000, Potri.001G155000, Potri.001G156300, Potri.001G157200, Potri.001G157300, Potri.001G161700, Potri.001G162000, Potri.001G163500, Potri.001G163600, Potri.001G164500, Potri.001G166400, Potri.001G166700, Potri.001G167300, Potri.001G167700, Potri.001G169300, Potri.001G170300, Potri.001G171400, Potri.001G174800, Potri.001G179300, Potri.001G182900, Potri.001G184800, Potri.001G185000, Potri.001G190400, Potri.001G191500,
Potri.001G196200, Potri.001G197600, Potri.001G199100, Potri.001G202100, Potri.001G202800, Potri.001G203700, Potri.001G203900, Potri.001G206200, Potri.001G207100, Potri.001G209500, Potri.001G210200, Potri.001G210800, Potri.001G211200, Potri.001G213000, Potri.001G213200, Potri.001G213400, Potri.001G213700, Potri.001G215200, Potri.001G216200, Potri.001G218100, Potri.001G218300, Potri.001G221400, Potri.001G225200, Potri.001G228100, Potri.001G229200,
Potri.001G229400, Potri.001G230600, Potri.001G237900, Potri.001G239600, Potri.001G241000, Potri.001G242900, Potri.001G245500, Potri.001G246000, Potri.001G249700, Potri.001G250200, Potri.001G250600, Potri.001G250900, Potri.001G251500, Potri.001G251900, Potri.001G254000, Potri.001G256600, Potri.001G259800, Potri.001G260500, Potri.001G261000, Potri.001G261600, Potri.001G263500, Potri.001G264000, Potri.001G264100, Potri.001G264900, Potri.001G265400,
Potri.001G265600, Potri.001G266500, Potri.001G266700, Potri.001G267000, Potri.001G269500, Potri.001G269600, Potri.001G271000, Potri.001G272800, Potri.001G274700, Potri.001G276300, Potri.001G276900, Potri.001G277800, Potri.001G278700, Potri.001G281000, Potri.001G284000, Potri.001G286100, Potri.001G291300, Potri.001G291900, Potri.001G293100, Potri.001G293200, Potri.001G293600, Potri.001G294100, Potri.001G294200, Potri.001G294900, Potri.001G297200,
Potri.001G298800, Potri.001G298900, Potri.001G299000, Potri.001G300200, Potri.001G300300, Potri.001G301700, Potri.001G302500, Potri.001G305500, Potri.001G308400, Potri.001G309500, Potri.001G310800, Potri.001G311200, Potri.001G313900, Potri.001G316500, Potri.001G318000, Potri.001G318600, Potri.001G319900, Potri.001G322600, Potri.001G323400, Potri.001G325700, Potri.001G326300, Potri.001G327200, Potri.001G328900, Potri.001G329700, Potri.001G330500,
Potri.001G332600, Potri.001G333400, Potri.001G334300, Potri.001G335700, Potri.001G336700, Potri.001G337900, Potri.001G338100, Potri.001G339700, Potri.001G342600, Potri.001G342900, Potri.001G343600, Potri.001G343900, Potri.001G345800, Potri.001G346900, Potri.001G347800, Potri.001G347900, Potri.001G352400, Potri.001G353200, Potri.001G354600, Potri.001G354700, Potri.001G358200, Potri.001G359000, Potri.001G359400, Potri.001G360200, Potri.001G360600,
Potri.001G362100, Potri.001G362300, Potri.001G364800, Potri.001G365200, Potri.001G367300, Potri.001G367900, Potri.001G371500, Potri.001G377200, Potri.001G379100, Potri.001G380400, Potri.001G380900, Potri.001G381500, Potri.001G385900, Potri.001G392200, Potri.001G393300, Potri.001G396700, Potri.001G397000, Potri.001G400400, Potri.001G401800, Potri.001G402600, Potri.001G407200, Potri.001G407800, Potri.001G408600, Potri.001G416700, Potri.001G417100,
Potri.001G417200, Potri.001G419000, Potri.001G420600, Potri.001G422500, Potri.001G424900, Potri.001G426400, Potri.001G427100, Potri.001G428500, Potri.001G431400, Potri.001G434800, Potri.001G437800, Potri.001G442900, Potri.001G443200, Potri.001G447600, Potri.001G449200, Potri.001G449600, Potri.001G454200, Potri.001G457500, Potri.001G465300, Potri.001G473100, Potri.002G000600, Potri.002G000800, Potri.002G002700, Potri.002G002900, Potri.002G003300,
Potri.002G003700, Potri.002G004600, Potri.002G007300, Potri.002G009000, Potri.002G011000, Potri.002G013400, Potri.002G015000, Potri.002G015900, Potri.002G016900, Potri.002G017700, Potri.002G018000, Potri.002G021300, Potri.002G022000, Potri.002G022800, Potri.002G024000, Potri.002G024100, Potri.002G025700, Potri.002G026200, Potri.002G027400, Potri.002G029000, Potri.002G029400, Potri.002G032000, Potri.002G032300, Potri.002G032700, Potri.002G033300,
Potri.002G033700, Potri.002G034200, Potri.002G041400, Potri.002G042500, Potri.002G049800, Potri.002G050100, Potri.002G050900, Potri.002G053300, Potri.002G057400, Potri.002G059100, Potri.002G060800, Potri.002G062700, Potri.002G063800, Potri.002G064700, Potri.002G064800, Potri.002G065500, Potri.002G066700, Potri.002G066900, Potri.002G070600, Potri.002G073200, Potri.002G076900, Potri.002G077100, Potri.002G078900, Potri.002G079200, Potri.002G079400,
Potri.002G080700, Potri.002G084300, Potri.002G085400, Potri.002G087700, Potri.002G088200, Potri.002G089000, Potri.002G089500, Potri.002G089900, Potri.002G090100, Potri.002G090300, Potri.002G091600, Potri.002G092100, Potri.002G094200, Potri.002G097200, Potri.002G097800, Potri.002G097900, Potri.002G098000, Potri.002G100500, Potri.002G100700, Potri.002G101100, Potri.002G102300, Potri.002G103600, Potri.002G106300, Potri.002G110100, Potri.002G111100,
Potri.002G111200, Potri.002G111800, Potri.002G111900, Potri.002G112700, Potri.002G115400, Potri.002G115800, Potri.002G116000, Potri.002G119700, Potri.002G121200, Potri.002G121400, Potri.002G122000, Potri.002G123900, Potri.002G129500, Potri.002G133100, Potri.002G133300, Potri.002G133700, Potri.002G134300, Potri.002G134500, Potri.002G135000, Potri.002G136500, Potri.002G136800, Potri.002G138000, Potri.002G138700, Potri.002G140600, Potri.002G141100,
Potri.002G141300, Potri.002G142500, Potri.002G147100, Potri.002G149000, Potri.002G149500, Potri.002G152400, Potri.002G154600, Potri.002G155800, Potri.002G156300, Potri.002G157500, Potri.002G160600, Potri.002G163300, Potri.002G165800, Potri.002G166200, Potri.002G168200, Potri.002G170600, Potri.002G170900, Potri.002G173600, Potri.002G176600, Potri.002G177000, Potri.002G177600, Potri.002G177800, Potri.002G183500, Potri.002G185500, Potri.002G187600,
Potri.002G188100, Potri.002G188200, Potri.002G189900, Potri.002G190200, Potri.002G190500, Potri.002G190800, Potri.002G190900, Potri.002G191500, Potri.002G191900, Potri.002G192100, Potri.002G193800, Potri.002G194100, Potri.002G194400, Potri.002G194700, Potri.002G195200, Potri.002G195500, Potri.002G197400, Potri.002G197700, Potri.002G198000, Potri.002G199500, Potri.002G199900, Potri.002G201900, Potri.002G202300, Potri.002G202700, Potri.002G203200,
Potri.002G204700, Potri.002G204900, Potri.002G207300, Potri.002G208200, Potri.002G208800, Potri.002G209500, Potri.002G209600, Potri.002G210700, Potri.002G211800, Potri.002G214000, Potri.002G214300, Potri.002G214500, Potri.002G216900, Potri.002G217100, Potri.002G219800, Potri.002G223400, Potri.002G224000, Potri.002G226900, Potri.002G227800, Potri.002G229000, Potri.002G234400, Potri.002G235500, Potri.002G236400, Potri.002G236500, Potri.002G238900,
Potri.002G240600, Potri.002G243700, Potri.002G244300, Potri.002G244600, Potri.002G245600, Potri.002G245700, Potri.002G246000, Potri.002G246100, Potri.002G247100, Potri.002G247400, Potri.002G247700, Potri.002G248600, Potri.002G249200, Potri.002G249900, Potri.002G251600, Potri.002G251700, Potri.002G253200, Potri.002G254900, Potri.002G258900, Potri.002G259000, Potri.002G260500, Potri.002G261000, Potri.002G263000, Potri.002G263600, Potri.002G263700,
Potri.002G264000, Potri.003G005300, Potri.003G005500, Potri.003G006100, Potri.003G007500, Potri.003G008800, Potri.003G010300, Potri.003G011500, Potri.003G012300, Potri.003G012400, Potri.003G012600, Potri.003G013900, Potri.003G015700, Potri.003G024000, Potri.003G024100, Potri.003G025800, Potri.003G027400, Potri.003G027900, Potri.003G031400, Potri.003G031800, Potri.003G032300, Potri.003G034000, Potri.003G035000, Potri.003G035200, Potri.003G043500,
Potri.003G045500, Potri.003G045800, Potri.003G050100, Potri.003G050200, Potri.003G054300, Potri.003G054600, Potri.003G058700, Potri.003G059300, Potri.003G059400, Potri.003G059900, Potri.003G064900, Potri.003G069100, Potri.003G071800, Potri.003G073100, Potri.003G073500, Potri.003G075400, Potri.003G075500, Potri.003G076000, Potri.003G077000, Potri.003G078700, Potri.003G086500, Potri.003G088400, Potri.003G089600, Potri.003G090000, Potri.003G091300,
Potri.003G092200, Potri.003G093900, Potri.003G094200, Potri.003G095300, Potri.003G095600, Potri.003G096800, Potri.003G097300, Potri.003G099800, Potri.003G103400, Potri.003G103500, Potri.003G103800, Potri.003G104500, Potri.003G105200, Potri.003G105600, Potri.003G107400, Potri.003G113200, Potri.003G114500, Potri.003G115100, Potri.003G116200, Potri.003G120400, Potri.003G121500, Potri.003G123400, Potri.003G124100, Potri.003G125400, Potri.003G125600,
Potri.003G129300, Potri.003G132400, Potri.003G133800, Potri.003G134100, Potri.003G134200, Potri.003G134800, Potri.003G138500, Potri.003G139900, Potri.003G140700, Potri.003G141100, Potri.003G142500, Potri.003G143300, Potri.003G144700, Potri.003G145700, Potri.003G146500, Potri.003G147800, Potri.003G148700, Potri.003G149000, Potri.003G149500, Potri.003G157600, Potri.003G158400, Potri.003G159600, Potri.003G159700, Potri.003G162300, Potri.003G167000,
Potri.003G169500, Potri.003G170500, Potri.003G171200, Potri.003G173100, Potri.003G173600, Potri.003G175200, Potri.003G176300, Potri.003G178200, Potri.003G178800, Potri.003G179700, Potri.003G179800, Potri.003G180000, Potri.003G180800, Potri.003G182200, Potri.003G186000, Potri.003G186700, Potri.003G189000, Potri.003G191000, Potri.003G192100, Potri.003G192700, Potri.003G196600, Potri.003G197700, Potri.003G197800, Potri.003G200000, Potri.003G200200,
Potri.003G202500, Potri.003G203300, Potri.003G204200, Potri.003G207300, Potri.003G207600, Potri.003G207800, Potri.003G209800, Potri.003G213200, Potri.003G213400, Potri.003G213800, Potri.003G215800, Potri.003G220800, Potri.003G221000, Potri.003G221200, Potri.003G221400, Potri.003G222300, Potri.003G223000, Potri.004G003400, Potri.004G004000, Potri.004G004600, Potri.004G005400, Potri.004G007800, Potri.004G014500, Potri.004G014700, Potri.004G017300,
Potri.004G019000, Potri.004G022900, Potri.004G024100, Potri.004G024700, Potri.004G025000, Potri.004G029900, Potri.004G030100, Potri.004G030300, Potri.004G032200, Potri.004G033500, Potri.004G034000, Potri.004G034100, Potri.004G035700, Potri.004G035800, Potri.004G036500, Potri.004G037700, Potri.004G045700, Potri.004G046100, Potri.004G047000, Potri.004G048600, Potri.004G048900, Potri.004G049800, Potri.004G050300, Potri.004G053700, Potri.004G055800,
Potri.004G057200, Potri.004G059100, Potri.004G059500, Potri.004G059800, Potri.004G060600, Potri.004G061100, Potri.004G061600, Potri.004G061800, Potri.004G064400, Potri.004G068000, Potri.004G069000, Potri.004G073000, Potri.004G074100, Potri.004G074200, Potri.004G074700, Potri.004G076600, Potri.004G077300, Potri.004G077400, Potri.004G077800, Potri.004G078000, Potri.004G079100, Potri.004G079800, Potri.004G080800, Potri.004G081200, Potri.004G082600,
Potri.004G083600, Potri.004G086900, Potri.004G087300, Potri.004G092500, Potri.004G093600, Potri.004G093700, Potri.004G094300, Potri.004G094800, Potri.004G095100, Potri.004G100100, Potri.004G100200, Potri.004G101300, Potri.004G104800, Potri.004G105900, Potri.004G106000, Potri.004G107200, Potri.004G107400, Potri.004G115500, Potri.004G121100, Potri.004G121400, Potri.004G122200, Potri.004G122700, Potri.004G124400, Potri.004G130000, Potri.004G131400,
Potri.004G133500, Potri.004G135300, Potri.004G140800, Potri.004G142600, Potri.004G147800, Potri.004G149700, Potri.004G150400, Potri.004G150500, Potri.004G150600, Potri.004G151300, Potri.004G152700, Potri.004G153100, Potri.004G154000, Potri.004G155500, Potri.004G157700, Potri.004G158500, Potri.004G161900, Potri.004G162200, Potri.004G166400, Potri.004G167600, Potri.004G167700, Potri.004G169200, Potri.004G169500, Potri.004G170800, Potri.004G171600,
Potri.004G172500, Potri.004G173600, Potri.004G174800, Potri.004G178100, Potri.004G178900, Potri.004G179500, Potri.004G181700, Potri.004G183500, Potri.004G184700, Potri.004G185700, Potri.004G187700, Potri.004G187800, Potri.004G189400, Potri.004G194600, Potri.004G195900, Potri.004G199200, Potri.004G199300, Potri.004G199700, Potri.004G201800, Potri.004G203700, Potri.004G208200, Potri.004G209900, Potri.004G210000, Potri.004G212600, Potri.004G213500,
Potri.004G219000, Potri.004G223400, Potri.004G224000, Potri.004G224300, Potri.004G225000, Potri.004G227700, Potri.004G228700, Potri.004G229200, Potri.004G229400, Potri.004G232000, Potri.004G232100, Potri.004G233200, Potri.004G234500, Potri.004G234900, Potri.004G235100, Potri.004G235900, Potri.004G237000, Potri.005G000500, Potri.005G001000, Potri.005G001900, Potri.005G002100, Potri.005G003000, Potri.005G003100, Potri.005G003900, Potri.005G005000,
Potri.005G005200, Potri.005G006100, Potri.005G006600, Potri.005G007700, Potri.005G007800, Potri.005G008400, Potri.005G009000, Potri.005G009200, Potri.005G009400, Potri.005G014500, Potri.005G016300, Potri.005G016400, Potri.005G017500, Potri.005G017600, Potri.005G017900, Potri.005G018000, Potri.005G019300, Potri.005G020400, Potri.005G024400, Potri.005G026600, Potri.005G032300, Potri.005G034700, Potri.005G034900, Potri.005G035400, Potri.005G035900,
Potri.005G036300, Potri.005G037500, Potri.005G039300, Potri.005G046000, Potri.005G047300, Potri.005G047400, Potri.005G048900, Potri.005G050300, Potri.005G050500, Potri.005G050600, Potri.005G051800, Potri.005G051900, Potri.005G053300, Potri.005G059000, Potri.005G059200, Potri.005G060900, Potri.005G061600, Potri.005G063600, Potri.005G066300, Potri.005G066700, Potri.005G068900, Potri.005G076600, Potri.005G076700, Potri.005G077200, Potri.005G077600,
Potri.005G079200, Potri.005G080100, Potri.005G081000, Potri.005G082900, Potri.005G086200, Potri.005G086900, Potri.005G087500, Potri.005G089000, Potri.005G094700, Potri.005G099900, Potri.005G100600, Potri.005G102100, Potri.005G103500, Potri.005G104300, Potri.005G107500, Potri.005G109200, Potri.005G109800, Potri.005G109900, Potri.005G110800, Potri.005G110900, Potri.005G111000, Potri.005G111400, Potri.005G111800, Potri.005G112300, Potri.005G113400,
Potri.005G115900, Potri.005G116200, Potri.005G118700, Potri.005G124400, Potri.005G125400, Potri.005G126400, Potri.005G126700, Potri.005G127600, Potri.005G129300, Potri.005G131000, Potri.005G133200, Potri.005G133300, Potri.005G134000, Potri.005G135900, Potri.005G136200, Potri.005G138500, Potri.005G139000, Potri.005G139800, Potri.005G142600, Potri.005G146400, Potri.005G148900, Potri.005G151200, Potri.005G151500, Potri.005G152000, Potri.005G153100,
Potri.005G153400, Potri.005G153500, Potri.005G155500, Potri.005G156600, Potri.005G156700, Potri.005G157300, Potri.005G161600, Potri.005G161700, Potri.005G162600, Potri.005G162700, Potri.005G163300, Potri.005G163500, Potri.005G163600, Potri.005G163700, Potri.005G167600, Potri.005G170300, Potri.005G170400, Potri.005G173500, Potri.005G174600, Potri.005G175800, Potri.005G179100, Potri.005G179500, Potri.005G179600, Potri.005G180600, Potri.005G181700,
Potri.005G181800, Potri.005G182900, Potri.005G183000, Potri.005G185100, Potri.005G185600, Potri.005G186500, Potri.005G188800, Potri.005G189300, Potri.005G190300, Potri.005G192900, Potri.005G193900, Potri.005G195800, Potri.005G198000, Potri.005G202300, Potri.005G203300, Potri.005G203600, Potri.005G203900, Potri.005G205800, Potri.005G206500, Potri.005G206600, Potri.005G209600, Potri.005G210000, Potri.005G219300, Potri.005G220500, Potri.005G222000,
Potri.005G222100, Potri.005G222700, Potri.005G223900, Potri.005G224400, Potri.005G226900, Potri.005G227100, Potri.005G230100, Potri.005G231700, Potri.005G232200, Potri.005G233300, Potri.005G234300, Potri.005G238100, Potri.005G238500, Potri.005G238900, Potri.005G242400, Potri.005G243100, Potri.005G244800, Potri.005G244900, Potri.005G246000, Potri.005G246300, Potri.005G247300, Potri.005G247700, Potri.005G250100, Potri.005G253700, Potri.005G255000,
Potri.005G255100, Potri.005G256700, Potri.005G257000, Potri.005G258100, Potri.005G259100, Potri.006G000200, Potri.006G000300, Potri.006G001100, Potri.006G002700, Potri.006G006900, Potri.006G018500, Potri.006G019900, Potri.006G021200, Potri.006G021500, Potri.006G021600, Potri.006G025600, Potri.006G026500, Potri.006G027300, Potri.006G029100, Potri.006G030900, Potri.006G031000, Potri.006G031800, Potri.006G032300, Potri.006G033500, Potri.006G034100,
Potri.006G036300, Potri.006G039400, Potri.006G041100, Potri.006G049700, Potri.006G050600, Potri.006G052300, Potri.006G053200, Potri.006G054100, Potri.006G055300, Potri.006G055900, Potri.006G056100, Potri.006G057300, Potri.006G061500, Potri.006G065300, Potri.006G067400, Potri.006G070200, Potri.006G072400, Potri.006G073600, Potri.006G080900, Potri.006G083700, Potri.006G085100, Potri.006G087200, Potri.006G091700, Potri.006G093300, Potri.006G094000,
Potri.006G094600, Potri.006G095100, Potri.006G095200, Potri.006G100500, Potri.006G100800, Potri.006G103400, Potri.006G104100, Potri.006G106800, Potri.006G112500, Potri.006G114200, Potri.006G121300, Potri.006G123700, Potri.006G123800, Potri.006G124800, Potri.006G124900, Potri.006G125500, Potri.006G126100, Potri.006G127400, Potri.006G129200, Potri.006G131100, Potri.006G133100, Potri.006G133700, Potri.006G138200, Potri.006G138900, Potri.006G140500,
Potri.006G141000, Potri.006G144200, Potri.006G144700, Potri.006G144900, Potri.006G145100, Potri.006G145400, Potri.006G145700, Potri.006G148200, Potri.006G150600, Potri.006G151900, Potri.006G157800, Potri.006G162300, Potri.006G164100, Potri.006G167200, Potri.006G168300, Potri.006G171300, Potri.006G172400, Potri.006G172800, Potri.006G179100, Potri.006G179200, Potri.006G179300, Potri.006G186100, Potri.006G193500, Potri.006G195100, Potri.006G195400,
Potri.006G198700, Potri.006G198800, Potri.006G200300, Potri.006G201100, Potri.006G202500, Potri.006G205000, Potri.006G205500, Potri.006G206300, Potri.006G207100, Potri.006G208400, Potri.006G209500, Potri.006G209600, Potri.006G210500, Potri.006G214000, Potri.006G216200, Potri.006G217400, Potri.006G218300, Potri.006G218400, Potri.006G220100, Potri.006G221600, Potri.006G223800, Potri.006G225500, Potri.006G226200, Potri.006G228500, Potri.006G230600,
Potri.006G231800, Potri.006G233000, Potri.006G234200, Potri.006G234900, Potri.006G235400, Potri.006G237600, Potri.006G237700, Potri.006G238100, Potri.006G239900, Potri.006G240400, Potri.006G247300, Potri.006G256400, Potri.006G257500, Potri.006G257600, Potri.006G259400, Potri.006G259500, Potri.006G259600, Potri.006G260300, Potri.006G260500, Potri.006G261500, Potri.006G263200, Potri.006G268100, Potri.006G271700, Potri.006G274000, Potri.006G275800,
Potri.006G278500, Potri.006G278900, Potri.006G279200, Potri.006G280300, Potri.006G281100, Potri.007G000200, Potri.007G001700, Potri.007G002100, Potri.007G003000, Potri.007G004100, Potri.007G007600, Potri.007G009200, Potri.007G010800, Potri.007G012100, Potri.007G014300, Potri.007G018500, Potri.007G018700, Potri.007G022900, Potri.007G024300, Potri.007G025300, Potri.007G027400, Potri.007G027700, Potri.007G035000, Potri.007G035900, Potri.007G037900,
Potri.007G040200, Potri.007G040700, Potri.007G041800, Potri.007G043800, Potri.007G044500, Potri.007G044700, Potri.007G050300, Potri.007G053000, Potri.007G054500, Potri.007G057700, Potri.007G060300, Potri.007G061000, Potri.007G063400, Potri.007G063500, Potri.007G064400, Potri.007G065700, Potri.007G066100, Potri.007G067700, Potri.007G067800, Potri.007G068800, Potri.007G071600, Potri.007G072800, Potri.007G074800, Potri.007G076900, Potri.007G081600,
Potri.007G081700, Potri.007G082400, Potri.007G085200, Potri.007G085300, Potri.007G086500, Potri.007G090900, Potri.007G091500, Potri.007G093000, Potri.007G093900, Potri.007G094300, Potri.007G095700, Potri.007G098900, Potri.007G099100, Potri.007G104700, Potri.007G105400, Potri.007G105800, Potri.007G106300, Potri.007G107400, Potri.007G110200, Potri.007G113200, Potri.007G115600, Potri.007G115800, Potri.007G117300, Potri.007G117900, Potri.007G119500,
Potri.007G124000, Potri.007G124600, Potri.007G128200, Potri.007G129400, Potri.007G132900, Potri.007G135700, Potri.007G141800, Potri.007G144300, Potri.007G144400, Potri.007G144800, Potri.007G145100, Potri.007G145300, Potri.008G002500, Potri.008G003000, Potri.008G003500, Potri.008G005200, Potri.008G007200, Potri.008G007300, Potri.008G007400, Potri.008G008100, Potri.008G013200, Potri.008G022000, Potri.008G024000, Potri.008G025100, Potri.008G027400,
Potri.008G028200, Potri.008G028400, Potri.008G028900, Potri.008G031100, Potri.008G031400, Potri.008G034600, Potri.008G035200, Potri.008G035400, Potri.008G035600, Potri.008G036000, Potri.008G045000, Potri.008G045900, Potri.008G047700, Potri.008G049000, Potri.008G050100, Potri.008G051800, Potri.008G055900, Potri.008G057000, Potri.008G062000, Potri.008G062200, Potri.008G066000, Potri.008G066100, Potri.008G069900, Potri.008G073300, Potri.008G073700,
Potri.008G080000, Potri.008G080800, Potri.008G082800, Potri.008G084900, Potri.008G085100, Potri.008G087700, Potri.008G087800, Potri.008G090000, Potri.008G094000, Potri.008G094900, Potri.008G095000, Potri.008G095600, Potri.008G096700, Potri.008G097500, Potri.008G099300, Potri.008G103800, Potri.008G104400, Potri.008G109300, Potri.008G111200, Potri.008G111400, Potri.008G116900, Potri.008G127500, Potri.008G128400, Potri.008G133500, Potri.008G134800
